Triacylglycerol biosynthesis in Testicularia cyperi

Class: Glycerolipid metabolism. Proteins placed by automatic annotation (unreviewed entries).

Member: diacylglycerol O-acyltransferase (EC 2.3.1.20). Genes: BCV70DRAFT_203188 (A0A317XII0)
  an acyl-CoA + a 1,2-diacyl-sn-glycerol = a triacyl-sn-glycerol + CoA [RHEA:10868]
Member: diacylglycerol O-acyltransferase (EC 2.3.1.20); long-chain-alcohol O-fatty-acyltransferase (EC 2.3.1.75). Genes: BCV70DRAFT_212898 (A0A317XMG1), BCV70DRAFT_198011 (A0A317Y0B9)
  an acyl-CoA + a 1,2-diacyl-sn-glycerol = a triacyl-sn-glycerol + CoA [RHEA:10868]
  a long chain fatty alcohol + a fatty acyl-CoA = a long-chain alcohol wax ester + CoA [RHEA:38443]
